EMBL GEMs Stanieria cyanosphaera PCC 7437: Reactions with no subsystem
Organism: Stanieria cyanosphaera PCC 7437
13 reactions and 12 genes.

1. L-alanine dehydrogenase, EC 1.4.1.1
   H+ + NADH + Ammonium + Pyruvate → L-Alanine + H2O + NAD+  (cytosol)
   Genes: WP_015193142.1

2. Biomass reaction
   0.000215957 10-Formyltetrahydrofolate + 0.497466 L-Alanine + 0.000215957 S-Adenosyl-L-methionine + 0.286451 L-Arginine + 0.233442 L-Asparagine + 0.233442 L-Aspartate + 52.4155 ATP + 0.00504062 Calcium + 0.00504062 Chloride + 0.000557809 CoA + 9.68419e-05 Co2+ + 0.129292 CTP + 0.000686609 Cu2+ + 0.0886878 L-Cysteine + 0.0253397 DATP + 0.0261638 DCTP + 0.0261638 DGTP + 0.0253397 DTTP + 0.000215957 FAD + 0.00650293 Fe2+ + 0.00756142 Fe3+ + 0.254849 L-Glutamine + 0.254849 L-Glutamate + 0.59329 Glycine + 0.208303 GTP + 47.0666 H2O + 0.0917461 L-Histidine + 0.281354 L-Isoleucine + 0.189029 Potassium + 0.436303 L-Leucine + 0.332324 L-Lysine + 0.148832 L-Methionine + 0.00840103 Magnesium + 0.000215957 5,10-Methylenetetrahydrofolate + 0.000669178 Mn2+ + 9.68419e-05 Menaquinol 8 + 0.00177318 NAD+ + 0.000432883 NADP+ + 0.179414 L-Phenylalanine + 0.214074 L-Proline + 0.000215957 Pyridoxal 5'-phosphate + 0.000215957 Riboflavin + 0.208977 L-Serine + 0.004201 Sulfate + 0.000215957 5,6,7,8-Tetrahydrofolate + 0.000215957 Thiamine diphosphate + 0.245675 L-Threonine + 0.0550478 L-Tryptophan + 0.133541 L-Tyrosine + 0.0968419 Undecaprenyl-diphospho-N-acetylmuramoyl-(N-acetylglucosamine)-L-ala-D-glu-meso-2,6-diaminopimeloyl-D-ala-D-ala + 0.139553 UTP + 0.409798 L-Valine + 0.000330231 Zinc → 52.2462 ADP + 52.2462 H+ + 52.242 Phosphate + 0.749462 Diphosphate  (cytosol)

3. Cysteine transaminase irreversible, EC 2.6.1.3
   L-Glutamate + Mercaptopyruvate → 2-Oxoglutarate + L-Cysteine  (cytosol)
   Genes: WP_051036101.1

4. Cysteine lyase (nadph)
   L-Cysteine + H+ + NADPH → L-Alanine + Hydrogen sulfide + NADP+  (cytosol)
   Genes: WP_015191470.1

5. 3 hydroxyacyl CoA dehydratase  3 hydroxydodecanoyl CoA
   (S)-3-Hydroxydodecanoyl-CoA ⇌ H2O + Trans Dodec 2 enoyl CoA  (cytosol)

6. NAD(P)H-flavin oxidoreductase, EC 1.5.1.39
   Reduced FMN + NADP+ → FMN + H+ + NADPH  (cytosol)
   Genes: WP_015194829.1

7. Glutaredoxin reductase, EC 1.8.4.2
   Glutaredoxin (oxidized) + 2 Reduced glutathione → Glutaredoxin (reduced) + Oxidized glutathione  (cytosol)
   Genes: WP_015193039.1 or WP_015194464.1 or WP_015194944.1

8. Acetohydroxy acid isomeroreductase, EC 1.1.1.86
   (S)-2-Acetolactate + H+ + NADPH → (R)-2,3-Dihydroxy-3-methylbutanoate + NADP+  (cytosol)
   Genes: WP_015194422.1

9. KDOCT, EC 2.7.7.38
   CTP + 3-Deoxy-D-manno-2-octulosonate → CMP-3-deoxy-D-manno-octulosonate + Diphosphate  (cytosol)

10. Nicotinate phosphoribosyltransferase
   Nicotinate D-ribonucleotide + Diphosphate ⇌ H+ + Nicotinate + 5-Phospho-alpha-D-ribose 1-diphosphate  (cytosol)
   Genes: WP_015195191.1

11. PPGKr, EC 3.1.3.9
   D-Glucose 6-phosphate + H2O → D-Glucose + Phosphate  (cytosol)
   Genes: WP_015193546.1

12. Arsenate reductase (thioredoxin), EC 1.20.4.4
   Arsenate + Reduced thioredoxin → Arsenite + H2O + Oxidized thioredoxin  (cytosol)
   Genes: WP_015192238.1

13. Ferredoxin thioredoxin reductase, EC 1.8.7.2
   2 H+ + Oxidized thioredoxin + 2 Reduced ferredoxin → Reduced thioredoxin + 2 Oxidized ferredoxin  (cytosol)
   Genes: WP_015195051.1

Genes: WP_015193142.1, WP_015192238.1, WP_015191470.1, WP_051036101.1, WP_015194829.1, WP_015195051.1, WP_015193039.1, WP_015194464.1, WP_015194944.1, WP_015194422.1, WP_015195191.1, WP_015193546.1